A KEGG organism pathway
Organism: Haloarcula sp. JP-L23 (Prokaryotes > Archaea > Methanobacteriota > Haloarcula)
Projected from a reference pathway through KEGG orthologs, so not all of it need apply to this organism.

Reaction sequence 1 (genes listed for only part of it)
Step 1: Glycine + NAD+ => ADP-5-ethyl-4-methylthiazole-2-carboxylate. NAD+ + Glycine + Hydrogen sulfide <=> Nicotinamide + ADP-5-ethyl-4-methylthiazole-2-carboxylate + 3 H2O (R12026, EC 2.4.2.59). Catalysed by sulfide-dependent adenosine diphosphate thiazole synthase: G9465_07010.
Step 2: ADP-5-ethyl-4-methylthiazole-2-carboxylate => 2-(2-Carboxy-4-methylthiazol-5-yl)ethyl phosphate. Reaction R10711. No gene is listed for this step.
Step 3: New starting compound: Aminoimidazole ribotide => 4-Amino-2-methyl-5-(phosphooxymethyl)pyrimidine. Aminoimidazole ribotide + S-Adenosyl-L-methionine <=> 4-Amino-2-methyl-5-(phosphooxymethyl)pyrimidine + 5'-Deoxyadenosine + L-Methionine + Formate + CO (R03472, EC 4.1.99.17). Catalysed by phosphomethylpyrimidine synthase: thiC (G9465_09735).
Step 4: 4-Amino-2-methyl-5-(phosphooxymethyl)pyrimidine => 4-Amino-5-hydroxymethyl-2-methylpyrimidine diphosphate. ATP + 4-Amino-2-methyl-5-(phosphooxymethyl)pyrimidine <=> ADP + 4-Amino-5-hydroxymethyl-2-methylpyrimidine diphosphate (R04509, EC 2.7.4.7). Catalysed by hydroxymethylpyrimidine kinase / phosphomethylpyrimidine kinase / thiamine-phosphate diphosphorylase: thiD (G9465_05525).
Step 5: 4-Amino-5-hydroxymethyl-2-methylpyrimidine diphosphate + 2-(2-Carboxy-4-methylthiazol-5-yl)ethyl phosphate => Thiamin monophosphate. 4-Amino-5-hydroxymethyl-2-methylpyrimidine diphosphate + 2-(2-Carboxy-4-methylthiazol-5-yl)ethyl phosphate <=> Thiamin monophosphate + Diphosphate + CO2 (R10712, EC 2.5.1.3). Catalysed by thiamine-phosphate pyrophosphorylase: thiE (G9465_04135); hydroxymethylpyrimidine kinase / phosphomethylpyrimidine kinase / thiamine-phosphate diphosphorylase: thiD.
Step 6: Thiamin monophosphate => Thiamin diphosphate. ATP + Thiamin monophosphate <=> ADP + Thiamin diphosphate (R00617, EC 2.7.4.16). Catalysed by thiamine-monophosphate kinase: thiL (G9465_00650).

Reaction sequence 2 (genes listed for only part of it)
Step 1: 5-(2-Hydroxyethyl)-4-methylthiazole => 4-Methyl-5-(2-phosphooxyethyl)thiazole. Reaction R04448. No gene is listed for this step.
Step 2: New starting compound: 4-Amino-5-hydroxymethyl-2-methylpyrimidine => 4-Amino-2-methyl-5-(phosphooxymethyl)pyrimidine. ATP + 4-Amino-5-hydroxymethyl-2-methylpyrimidine <=> ADP + 4-Amino-2-methyl-5-(phosphooxymethyl)pyrimidine (R03471, EC 2.7.1.49). Catalysed by hydroxymethylpyrimidine kinase / phosphomethylpyrimidine kinase / thiamine-phosphate diphosphorylase: thiD.
Step 3: 4-Amino-2-methyl-5-(phosphooxymethyl)pyrimidine => 4-Amino-5-hydroxymethyl-2-methylpyrimidine diphosphate. Reaction R04509 (thiD), as in step 4 of reaction sequence 1.
Step 4: 4-Amino-5-hydroxymethyl-2-methylpyrimidine diphosphate + 4-Methyl-5-(2-phosphooxyethyl)thiazole => Thiamin monophosphate. 4-Amino-5-hydroxymethyl-2-methylpyrimidine diphosphate + 4-Methyl-5-(2-phosphooxyethyl)thiazole <=> Diphosphate + Thiamin monophosphate (R03223, EC 2.5.1.3). Catalysed by thiamine-phosphate pyrophosphorylase: thiE; hydroxymethylpyrimidine kinase / phosphomethylpyrimidine kinase / thiamine-phosphate diphosphorylase: thiD.

Further reactions
Adenylyl-[sulfur-carrier protein] => Thiocarboxy-[sulfur-carrier protein]. [Enzyme]-S-sulfanylcysteine + Adenylyl-[sulfur-carrier protein] + Reduced acceptor <=> AMP + Thiocarboxy-[sulfur-carrier protein] + [Enzyme]-cysteine + Acceptor (R07461, EC 2.8.1.4). Catalysed by tRNA uracil 4-sulfurtransferase: G9465_09880.
Thiamin diphosphate => Thiamin triphosphate. Thiamin diphosphate + ADP <=> Thiamin triphosphate + AMP (R11319, EC 2.7.4.3). Catalysed by adenylate kinase: G9465_16615.
Thiamine => 4-Amino-5-hydroxymethyl-2-methylpyrimidine + 5-(2-Hydroxyethyl)-4-methylthiazole. Thiamine + H2O <=> 4-Amino-5-hydroxymethyl-2-methylpyrimidine + 5-(2-Hydroxyethyl)-4-methylthiazole + H+ (R02133, EC 3.5.99.2). Catalysed by thiaminase (transcriptional activator TenA): tenA (G9465_04300), G9465_04305.
4-Amino-5-aminomethyl-2-methylpyrimidine => 4-Amino-5-hydroxymethyl-2-methylpyrimidine. 4-Amino-5-aminomethyl-2-methylpyrimidine + H2O <=> 4-Amino-5-hydroxymethyl-2-methylpyrimidine + Ammonia (R09993, EC 3.5.99.2). Catalysed by thiaminase (transcriptional activator TenA): tenA, G9465_04305.

Compounds on the reference map, across all species
NAD+; Pyridoxal phosphate; Pyruvate; Glycine; Thiamin diphosphate; L-Tyrosine; L-Cysteine; D-Glyceraldehyde 3-phosphate; Thiamine; Thiamin monophosphate; 4-Amino-5-hydroxymethyl-2-methylpyrimidine; Thiamine acetic acid; Thiamin triphosphate; Aminoimidazole ribotide; 5-(2-Hydroxyethyl)-4-methylthiazole; 4-Methyl-5-(2-phosphooxyethyl)thiazole; 4-Amino-2-methyl-5-(phosphooxymethyl)pyrimidine; 4-Amino-5-hydroxymethyl-2-methylpyrimidine diphosphate; Thiamine aldehyde; 1-Deoxy-D-xylulose 5-phosphate; Iminoglycine; Sulfur-carrier protein; [Enzyme]-cysteine; [Enzyme]-S-sulfanylcysteine; Adenylyl-[sulfur-carrier protein]; Thiocarboxy-[sulfur-carrier protein]; N-Formyl-4-amino-5-aminomethyl-2-methylpyrimidine; 2-[(2R,5Z)-2-Carboxy-4-methylthiazol-5(2H)-ylidene]ethyl phosphate; 2-(2-Carboxy-4-methylthiazol-5-yl)ethyl phosphate; 4-Amino-5-aminomethyl-2-methylpyrimidine; ADP-5-ethyl-4-methylthiazole-2-carboxylate

The pathway described above: Thiamine metabolism - Haloarcula sp. JP-L23
KEGG pathway halj00730
Class: Metabolism > Metabolism of cofactors and vitamins

Modules complete in this genome
Thiamine biosynthesis, archaea, AIR (+ NAD+) => TMP/TPP (M00896)

Related pathways
Glycolysis / Gluconeogenesis; Purine metabolism; Glycine, serine and threonine metabolism; Cysteine and methionine metabolism; Phenylalanine, tyrosine and tryptophan biosynthesis; Vitamin B6 metabolism
